A KEGG organism pathway
Organism: Leptolyngbya sp. NIES-3755 (Prokaryotes > Bacteria > Cyanobacteriota > Leptolyngbya)
Genes are placed on KEGG's reference pathway by orthology. The organism may not use every step.

Reaction sequence 1
Step 1: D-Glucose 1-phosphate => dTDP-glucose. dTTP + D-Glucose 1-phosphate <=> Diphosphate + dTDP-glucose (R02328, EC 2.7.7.24). Catalysed by glucose-1-phosphate thymidylyltransferase: LEP3755_44200.
Step 2: dTDP-glucose => dTDP-4-oxo-6-deoxy-D-glucose. dTDP-glucose <=> dTDP-4-oxo-6-deoxy-D-glucose + H2O (R06513, EC 4.2.1.46). Catalysed by dTDP-glucose 4,6-dehydratase: LEP3755_42490, LEP3755_44190.
Step 3: dTDP-4-oxo-6-deoxy-D-glucose <=> dTDP-4-dehydro-beta-L-rhamnose (R06514, EC 5.1.3.13). Catalysed by dTDP-4-dehydrorhamnose 3,5-epimerase: LEP3755_44220.
Step 4: dTDP-4-dehydro-beta-L-rhamnose => dTDP-L-rhamnose. dTDP-L-rhamnose + NADP+ <=> dTDP-4-dehydro-beta-L-rhamnose + NADPH + H+ (R02777, EC 1.1.1.133). Catalysed by dTDP-4-dehydrorhamnose reductase: LEP3755_44210.

Compounds on the reference map, across all species
D-Glucose 1-phosphate; dTDP-4-dehydro-beta-L-rhamnose; dTDP-glucose; dTDP-6-deoxy-beta-L-talose; dTDP-L-rhamnose; dTDP-4-amino-4,6-dideoxy-D-glucose; dTDP-D-glucuronate; dTDP-3,4-dioxo-2,6-dideoxy-D-glucose; dTDP-D-fucose; dTDP-4-dimethylamino-4,6-dideoxy-5-C-methyl-D-allose; dTDP-4-oxo-5-C-methyl-L-rhamnose; dTDP-4-amino-4,6-dideoxy-5-C-methyl-D-allose; dTDP-4-oxo-6-deoxy-D-glucose; dTDP-3-oxo-6-deoxy-D-glucose; dTDP-3-oxo-4,6-dideoxy-D-glucose; dTDP-3-amino-3,4,6-trideoxy-D-glucose; dTDP-D-desosamine; dTDP-6-deoxy-D-allose; dTDP-3-methyl-4-oxo-2,6-dideoxy-L-allose; dTDP-L-mycarose; Maltol; dTDP-L-megosamine; dTDP-L-olivose; dTDP-L-oleandrose; dTDP-4-oxo-2,6-dideoxy-D-glucose; dTDP-3-amino-3,6-dideoxy-D-glucose; dTDP-4-oxo-6-deoxy-D-allose; dTDP-4-oxo-2,6-dideoxy-L-mannose; dTDP-4-oxo-2,6-dideoxy-D-allose; dTDP-D-mycaminose; dTDP-3-amino-2,3,6-trideoxy-4-keto-D-glucose; dTDP-5-dimethyl-L-lyxose; dTDP-3-oxo-2,6-dideoxy-D-glucose; dTDP-2,6-dideoxy-D-kanosamine; dTDP-D-angolosamine; dTDP-4-oxo-2,3,6-trideoxy-D-glucose; dTDP-4-amino-2,3,4,6-tetradeoxy-D-glucose; dTDP-D-forosamine; dTDP-3-methyl-4-oxo-2,6-dideoxy-D-glucose; dTDP-3-amino-3,6-dideoxy-alpha-D-galactopyranose; dTDP-3-dimethylamino-3,6-dideoxy-alpha-D-galactopyranose; dTDP-3-dehydro-6-deoxy-alpha-D-galactopyranose; dTDP-3-acetamido-3,6-dideoxy-alpha-D-galactopyranose; dTDP-alpha-D-fucofuranose; dTDP-3-O-methyl-4-oxo-2,6-dideoxy-L-mannose; dTDP-3-N,N-dimethylamino-2,3,6-trideoxy-4-keto-D-glucose; dTDP-3-N,N-dimethylamino-4-oxo-2,3,6-trideoxy-L-allose; dTDP-4-hydroxyamino-4,6-dideoxy-alpha-D-glucose; dTDP-4-deoxy-4-thio-alpha-D-digitoxose; dTDP-3-O-methyl-beta-L-rhamnose; dTDP-4-oxo-alpha-D-xylose; dTDP-4-oxo-2-deoxy-alpha-D-pentos-2-ene; dTDP-4-oxo-2-deoxy-beta-L-xylose; dTDP-4-amino-2,4-dideoxy-beta-L-xylose; dTDP-4-methylamino-2,4-dideoxy-beta-L-xylose; dTDP-4-ethylamino-3-O-methyl-2,4-dideoxy-L-threo-pentopyranose; dTDP-3-methyl-4-oxo-alpha-D-ribopyranose; dTDP-madurosamine

The pathway described above: Polyketide sugar unit biosynthesis - Leptolyngbya sp. NIES-3755
KEGG pathway len00523
Class: Metabolism > Metabolism of terpenoids and polyketides

Modules complete in this genome
- dTDP-L-Rha biosynthesis, Glc-1P => dTDP-L-Rha (M00793)

Related pathways
- Novobiocin biosynthesis; Amino sugar and nucleotide sugar metabolism; Streptomycin biosynthesis
